Pathway: Starch and sucrose metabolism - Clostridium gelidum
KEGG pathway cgel00500
Organism: Clostridium gelidum (Prokaryotes > Bacteria > Clostridia > Clostridium)
Genes are placed on KEGG's reference pathway by orthology. The organism may not use every step.
Class: Metabolism > Carbohydrate metabolism

[Glycogen biosynthesis, glucose-1P => glycogen/starch (module M00854, complete in this genome)]
(1) D-Glucose 1-phosphate => UDP-glucose. UTP + D-Glucose 1-phosphate <=> Diphosphate + UDP-glucose (R00289, EC 2.7.7.9). Catalysed by UTP--glucose-1-phosphate uridylyltransferase: gtaB (psyc5s11_49900).
(2) UDP-glucose => Amylose. Reaction R00292. No gene is listed for this step.
(3) From the substrate of step 1: D-Glucose 1-phosphate => ADP-glucose. ATP + D-Glucose 1-phosphate <=> Diphosphate + ADP-glucose (R00948, EC 2.7.7.27). Catalysed by glucose-1-phosphate adenylyltransferase: glgC_1 (psyc5s11_18490), glgD (psyc5s11_18500), glgC_2 (psyc5s11_52570), glgC_3 (psyc5s11_52580).
(4) ADP-glucose => Amylose. ADP-glucose + Amylose <=> ADP + Amylose (R02421, EC 2.4.1.21). Catalysed by starch synthase: glgA (psyc5s11_52610).
(5) Amylose <=> Starch (R02110, EC 2.4.1.18). Catalysed by 1,4-alpha-glucan branching enzyme: psyc5s11_52620.

[Glycogen degradation, glycogen => glucose-6P (module M00855, complete in this genome)]
(1) Starch => D-Glucose 1-phosphate. Starch + Orthophosphate <=> Amylose + D-Glucose 1-phosphate (R02111, EC 2.4.1.1). Catalysed by glycogen phosphorylase: malP (psyc5s11_02880), psyc5s11_45750, glgP (psyc5s11_52600); 4-alpha-glucanotransferase: malM (psyc5s11_02480), malQ (psyc5s11_45760); pullulanase: psyc5s11_14120.
(2) D-Glucose 1-phosphate <=> D-Glucose 6-phosphate (R08639, EC 5.4.2.2). Catalysed by phosphoglucomutase: psyc5s11_44340.

[Further reactions]
- Starch => Maltodextrin. Starch + n H2O <=> (n+1) Maltodextrin (R11261, EC 3.2.1.68). Catalysed by isoamylase: glgX (psyc5s11_09810).
- D-Glucose 1-phosphate => CDP-glucose. CTP + D-Glucose 1-phosphate <=> Diphosphate + CDP-glucose (R00956, EC 2.7.7.33). Catalysed by glucose-1-phosphate cytidylyltransferase: psyc5s11_46810.
- D-Glucose => D-Glucose 6-phosphate. ATP + D-Glucose <=> ADP + D-Glucose 6-phosphate (R00299, EC 2.7.1.2). Catalysed by glucokinase: glcK_1 (psyc5s11_10620), glcK_2 (psyc5s11_52500).
- D-Glucose 6-phosphate <=> D-Fructose 6-phosphate (R00771, EC 5.3.1.9). Catalysed by glucose-6-phosphate isomerase: pgi (psyc5s11_03970).
- alpha,alpha'-Trehalose 6-phosphate => D-Glucose + D-Glucose 6-phosphate. H2O + alpha,alpha'-Trehalose 6-phosphate <=> D-Glucose + D-Glucose 6-phosphate (R00837, EC 3.2.1.93). Catalysed by trehalose-6-phosphate hydrolase: treA (psyc5s11_42670).
- alpha,alpha-Trehalose => alpha,alpha'-Trehalose 6-phosphate. alpha,alpha-Trehalose + Protein N(pi)-phospho-L-histidine <=> alpha,alpha'-Trehalose 6-phosphate + Protein histidine (R02780, EC 2.7.1.201). Catalysed by sugar PTS system EIIA component: psyc5s11_10220, psyc5s11_16030, psyc5s11_34260; trehalose PTS system EIIBC or EIIBCA component: treB (psyc5s11_42680).
- Cellobiose => D-Glucose. Cellobiose + H2O <=> 2 D-Glucose (R00306, EC 3.2.1.21). Catalysed by beta-glucosidase: psyc5s11_02300, psyc5s11_11720, psyc5s11_13820, psyc5s11_34290; beta-glucosidase: psyc5s11_48050.
- Cellobiose => 6-Phospho-beta-D-glucosyl-(1,4)-D-glucose. Protein N(pi)-phospho-L-histidine + Cellobiose <=> Protein histidine + 6-Phospho-beta-D-glucosyl-(1,4)-D-glucose (R11172, EC 2.7.1.205). Catalysed by cellobiose PTS system EIIA component: celC (psyc5s11_04420), ptcA_1 (psyc5s11_22850), psyc5s11_34230, ptcA_2 (psyc5s11_48820), psyc5s11_50050, psyc5s11_50260, ptcA_3 (psyc5s11_51720); cellobiose PTS system EIIB component: licB_1 (psyc5s11_22860), psyc5s11_48810, licB_2 (psyc5s11_50040), licB_3 (psyc5s11_50250), celA (psyc5s11_50270), psyc5s11_51710; cellobiose PTS system EIIC component: psyc5s11_21470, celB_1 (psyc5s11_22880), celB_2 (psyc5s11_34220), psyc5s11_48840, licC_1 (psyc5s11_50030), psyc5s11_50240, psyc5s11_51700.
- 6-Phospho-beta-D-glucosyl-(1,4)-D-glucose => D-Glucose 6-phosphate + D-Glucose. 6-Phospho-beta-D-glucosyl-(1,4)-D-glucose + H2O <=> D-Glucose + D-Glucose 6-phosphate (R00839, EC 3.2.1.86). Catalysed by 6-phospho-beta-glucosidase: licH_1 (psyc5s11_05090), licH_2 (psyc5s11_21510), psyc5s11_34200, psyc5s11_50210; 6-phospho-beta-glucosidase: bgla_1 (psyc5s11_06300), bglA_1 (psyc5s11_10260), psyc5s11_11430, psyc5s11_11870, psyc5s11_14920, psyc5s11_16720, bglH3 (psyc5s11_16730), bglA_2 (psyc5s11_45910), bgl2 (psyc5s11_48870), bglA_3 (psyc5s11_50100), bgla_2 (psyc5s11_50130), bglA_4 (psyc5s11_50190), bglB2 (psyc5s11_51820), psyc5s11_54290.
- Cellulose => Cellodextrin. Cellulose + H2O <=> Cellulose + Cellodextrin (R11307, EC 3.2.1.4). Catalysed by endoglucanase: psyc5s11_39200, psyc5s11_39270.
- Cellodextrin => Cellobiose + D-Glucose. Cellodextrin + (n-2) H2O <=> (n-2) D-Glucose + Cellobiose (R02887, EC 3.2.1.21). Catalysed by beta-glucosidase: psyc5s11_02300, psyc5s11_11720, psyc5s11_13820, psyc5s11_34290; beta-glucosidase: psyc5s11_48050.
- Cellodextrin <=> Cellobiose (R11308, EC 3.2.1.4). Catalysed by endoglucanase: psyc5s11_39200, psyc5s11_39270.
- Starch <=> Dextrin + Maltose (R02112, EC 3.2.1.1, 3.2.1.133). Catalysed by alpha-amylase: amyA (psyc5s11_17620), amyS (psyc5s11_21120); cyclomaltodextrinase / maltogenic alpha-amylase / neopullulanase: psyc5s11_34770.
- Maltose => D-Glucose. Maltose + H2O <=> 2 D-Glucose (R00028, EC 3.2.1.20). Catalysed by alpha-glucosidase: psyc5s11_06480.
- Maltose => Maltose 6'-phosphate. Protein N(pi)-phospho-L-histidine + Maltose <=> Protein histidine + Maltose 6'-phosphate (R04111, EC 2.7.1.208). Catalysed by sugar PTS system EIIA component: psyc5s11_10220, psyc5s11_16030, psyc5s11_34260; maltose/glucose PTS system EIICB component: psyc5s11_05110.
- Maltose => D-Glucose + Amylose. Amylose + n D-Glucose <=> n Maltose (R05196, EC 2.4.1.25). Catalysed by 4-alpha-glucanotransferase: malM, malQ.
- Dextrin => D-Glucose. Dextrin + H2O <=> D-Glucose + Dextrin (R01791, EC 3.2.1.10). Catalysed by oligo-1,6-glucosidase: psyc5s11_06500.
- Cyclomaltodextrin => Maltodextrin. Cyclomaltodextrin + H2O <=> Maltodextrin (R03122, EC 3.2.1.54). Catalysed by cyclomaltodextrinase / maltogenic alpha-amylase / neopullulanase: psyc5s11_34770.
- Maltodextrin => Maltose. Maltodextrin + H2O <=> Maltose (R11262, EC 3.2.1.1, 3.2.1.133). Catalysed by alpha-amylase: amyA, amyS; cyclomaltodextrinase / maltogenic alpha-amylase / neopullulanase: psyc5s11_34770.
- Sucrose => D-Glucose + D-Fructose. Sucrose + H2O <=> D-Fructose + D-Glucose (R00801, EC 3.2.1.10, 3.2.1.20, 3.2.1.26). Catalysed by oligo-1,6-glucosidase: psyc5s11_06500; alpha-glucosidase: psyc5s11_06480; beta-fructofuranosidase: psyc5s11_08400, sacA_1 (psyc5s11_16060), sacA_2 (psyc5s11_34310), sacA_3 (psyc5s11_47980).
- D-Fructose => D-Fructose 6-phosphate. ATP + D-Fructose <=> ADP + D-Fructose 6-phosphate (R00760, EC 2.7.1.4). Catalysed by fructokinase: psyc5s11_08440, psyc5s11_34250, psyc5s11_47970.
- Sucrose <=> D-Fructose + D-Glucose 1-phosphate. Sucrose + Orthophosphate <=> D-Fructose + D-Glucose 1-phosphate (R00803, EC 2.4.1.7). Catalysed by sucrose phosphorylase: gtfA_1 (psyc5s11_08430), gtfA_2 (psyc5s11_47770).
- Sucrose => Sucrose 6-phosphate. Sucrose + Protein N(pi)-phospho-L-histidine <=> Sucrose 6-phosphate + Protein histidine (R00811, EC 2.7.1.211). Catalysed by sucrose PTS system EIIBCA or EIIBC component: psyc5s11_34300.
- Sucrose 6-phosphate => D-Fructose + D-Glucose 6-phosphate. Sucrose 6-phosphate + H2O <=> D-Fructose + D-Glucose 6-phosphate (R03921, EC 3.2.1.26). Catalysed by beta-fructofuranosidase: psyc5s11_08400, sacA_1, sacA_2, sacA_3.
- Sucrose => D-Fructose + Amylose. Sucrose + Amylose <=> D-Fructose + Amylose (R01823, EC 2.4.1.4). Catalysed by amylosucrase: psyc5s11_26970.
- Isomaltose => D-Glucose. Isomaltose + H2O <=> alpha-D-Glucose + D-Glucose (R01718, EC 3.2.1.10). Catalysed by oligo-1,6-glucosidase: psyc5s11_06500.
- beta-D-Glucoside => D-Glucose. beta-D-Glucoside + H2O <=> D-Glucose + ROH (R03527, EC 3.2.1.21). Catalysed by beta-glucosidase: psyc5s11_02300, psyc5s11_11720, psyc5s11_13820, psyc5s11_34290; beta-glucosidase: psyc5s11_48050.

[Modules complete in this genome]
- Glycogen degradation, glycogen => glucose-6P (M00855)
- Glycogen biosynthesis, glucose-1P => glycogen/starch (M00854)
